CMP-3-deoxy-D-manno-octulosonate biosynthesis in Kushneria sinocarnis

Class: Nucleotide-sugar biosynthesis. Proteins placed by automatic annotation (unreviewed entries).

Sub-pathway: CMP-3-deoxy-D-manno-octulosonate from 3-deoxy-D-manno-octulosonate and CTP
Step 1 of 1: 3-deoxy-manno-octulosonate cytidylyltransferase (EC 2.7.7.38). Genes: kdsB (C7446_1451, A0A420WX07), kdsB (C7446_1305, A0A420WYV3)
  3-deoxy-alpha-D-manno-oct-2-ulosonate + CTP = CMP-3-deoxy-beta-D-manno-octulosonate + diphosphate [RHEA:23448]
